Pathway: Arginine biosynthesis - Kocuria varians
KEGG pathway kvr00220
Organism: Kocuria varians (Prokaryotes > Bacteria > Actinomycetota > Kocuria)
Projected from a reference pathway through KEGG orthologs, so not all of it need apply to this organism.
Class: Metabolism > Amino acid metabolism

Ornithine biosynthesis, glutamate => ornithine (module M00028, complete in this genome):
Step 1: L-Glutamate => N-Acetyl-L-glutamate. Acetyl-CoA + L-Glutamate <=> CoA + N-Acetyl-L-glutamate (R00259, EC 2.3.1.1). Catalysed by amino-acid N-acetyltransferase: argA (CIB50_0001172); glutamate N-acetyltransferase / amino-acid N-acetyltransferase: argJ (CIB50_0001542).
Step 2: N-Acetyl-L-glutamate => N-Acetyl-L-glutamate 5-phosphate. ATP + N-Acetyl-L-glutamate <=> ADP + N-Acetyl-L-glutamate 5-phosphate (R02649, EC 2.7.2.8). Catalysed by acetylglutamate kinase: argB (CIB50_0001543).
Step 3: N-Acetyl-L-glutamate 5-phosphate => N-Acetyl-L-glutamate 5-semialdehyde. N-Acetyl-L-glutamate 5-semialdehyde + Orthophosphate + NADP+ <=> N-Acetyl-L-glutamate 5-phosphate + NADPH + H+ (R03443, EC 1.2.1.38). Catalysed by N-acetyl-gamma-glutamyl-phosphate reductase: argC (CIB50_0001541).
Step 4: N-Acetyl-L-glutamate 5-semialdehyde => N-Acetylornithine. N-Acetylornithine + 2-Oxoglutarate <=> N-Acetyl-L-glutamate 5-semialdehyde + L-Glutamate (R02283, EC 2.6.1.11). Catalysed by acetylornithine/N-succinyldiaminopimelate aminotransferase: argD (CIB50_0001544).
Step 5: N-Acetylornithine <=> L-Ornithine. N-Acetylornithine + L-Glutamate <=> L-Ornithine + N-Acetyl-L-glutamate (R02282, EC 2.3.1.35). Catalysed by glutamate N-acetyltransferase / amino-acid N-acetyltransferase: argJ.

Arginine biosynthesis, ornithine => arginine (module M00844, complete in this genome):
Step 1: Carbamoyl phosphate + L-Ornithine => L-Citrulline. Carbamoyl phosphate + L-Ornithine <=> Orthophosphate + L-Citrulline (R01398, EC 2.1.3.3). Catalysed by ornithine carbamoyltransferase: argF (CIB50_0001545).
Step 2: L-Citrulline + L-Aspartate => N-(L-Arginino)succinate. ATP + L-Citrulline + L-Aspartate <=> AMP + Diphosphate + N-(L-Arginino)succinate (R01954, EC 6.3.4.5). Catalysed by argininosuccinate synthase: argG (CIB50_0001549).
Step 3: N-(L-Arginino)succinate => L-Arginine + Fumarate. N-(L-Arginino)succinate <=> Fumarate + L-Arginine (R01086, EC 4.3.2.1). Catalysed by argininosuccinate lyase: argH (CIB50_0001550).

Ornithine-ammonia cycle (module M00978, partly present):
Step 1: Ammonia => L-Glutamine. ATP + L-Glutamate + Ammonia <=> ADP + Orthophosphate + L-Glutamine (R00253, EC 6.3.1.2). Catalysed by glutamine synthetase: glnA_1 (CIB50_0001677), glnA_2 (CIB50_0002085).
Step 2: L-Glutamine => Carbamoyl phosphate. 2 ATP + L-Glutamine + HCO3- + H2O <=> 2 ADP + Orthophosphate + L-Glutamate + Carbamoyl phosphate (R00575, EC 6.3.5.5). Catalysed by carbamoyl-phosphate synthase large subunit: carB (CIB50_0001797); carbamoyl-phosphate synthase small subunit: carA (CIB50_0001796).
Step 3: Carbamoyl phosphate => L-Citrulline. Reaction R01398 (argF), as in step 1 of module M00844.
Step 4: L-Citrulline => N-(L-Arginino)succinate. Reaction R01954 (argG), as in step 2 of module M00844.
Step 5: N-(L-Arginino)succinate => L-Arginine. Reaction R01086 (argH), as in step 3 of module M00844.
Step 6: L-Arginine => CO2 + Ammonia. Reaction R13308. No gene is listed for this step.

Further reactions:
L-Glutamate <=> Ammonia. L-Glutamate + NAD+ + H2O <=> 2-Oxoglutarate + Ammonia + NADH + H+ (R00243, EC 1.4.1.2). Catalysed by glutamate dehydrogenase: gdh_2 (CIB50_0001043).
L-Glutamate <=> Ammonia. L-Glutamate + NADP+ + H2O <=> 2-Oxoglutarate + Ammonia + NADPH + H+ (R00248, EC 1.4.1.4). Catalysed by glutamate dehydrogenase (NADP+): gdh_1 (CIB50_0000205).
L-Glutamine => Ammonia. L-Glutamine + H2O <=> L-Glutamate + Ammonia (R00256, EC 3.5.1.2, 6.3.5.5). Catalysed by glutaminase: glsA1 (CIB50_0001184); carbamoyl-phosphate synthase large subunit: carB; carbamoyl-phosphate synthase small subunit: carA; phosphoribosylformylglycinamidine synthase subunit PurQ / glutaminase: purQ (CIB50_0000428).
Urea => Ammonia + HCO3-. Urea + 2 H2O <=> HCO3- + 2 Ammonia (R13420, EC 3.5.1.5). Catalysed by urease subunit alpha: ureC (CIB50_0000876); urease subunit beta: ureB (CIB50_0000875); urease subunit gamma: ureA (CIB50_0000874).
2-Oxoglutarate => L-Glutamate. L-Alanine + 2-Oxoglutarate <=> Pyruvate + L-Glutamate (R00258, EC 2.6.1.2). Catalysed by alanine-synthesizing transaminase: aspC (CIB50_0002449).
2-Oxoglutarate => L-Glutamate. L-Aspartate + 2-Oxoglutarate <=> Oxaloacetate + L-Glutamate (R00355, EC 2.6.1.1). Catalysed by aspartate aminotransferase: CIB50_0000107.

Modules complete in this genome:
Ornithine biosynthesis, glutamate => ornithine (M00028)
Arginine biosynthesis, ornithine => arginine (M00844)
